L-methionine biosynthesis via de novo pathway in Muribaculum gordoncarteri

Class: Amino-acid biosynthesis. Proteins placed by automatic annotation (unreviewed entries).

Sub-pathway: L-homoserine from L-aspartate
Step 1 of 3: aspartate kinase (EC 2.7.2.4). Genes: E7746_05450 (A0A4P7VGF4)
  L-aspartate + ATP = 4-phospho-L-aspartate + ADP [RHEA:23776]
Step 1 of 3: aspartate kinase (EC 2.7.2.4); homoserine dehydrogenase (EC 1.1.1.3). Genes: thrA (E7746_04830, A0A4P7VP20)
  L-aspartate + ATP = 4-phospho-L-aspartate + ADP [RHEA:23776]
  L-homoserine + NAD(+) = L-aspartate 4-semialdehyde + NADH + H(+) [RHEA:15757]
  L-homoserine + NADP(+) = L-aspartate 4-semialdehyde + NADPH + H(+) [RHEA:15761]
Step 2 of 3: aspartate-semialdehyde dehydrogenase (EC 1.2.1.11). Genes: asd (E7746_10255, A0A4P7VKS1)
  L-aspartate 4-semialdehyde + phosphate + NADP(+) = 4-phospho-L-aspartate + NADPH + H(+) [RHEA:24284]

Sub-pathway: L-methionine from L-homocysteine (MetH route)
Step 1 of 1: methionine synthase (EC 2.1.1.13). Genes: metH (E7746_09065, A0A4P7VJS1)
  (6S)-5-methyl-5,6,7,8-tetrahydrofolate + L-homocysteine = (6S)-5,6,7,8-tetrahydrofolate + L-methionine [RHEA:11172]

Sub-pathway: O-acetyl-L-homoserine from L-homoserine
Step 1 of 1: homoserine O-acetyltransferase (EC 2.3.1.31). Genes: metA (E7746_03165, A0A4P7VCL4)
  L-homoserine + acetyl-CoA = O-acetyl-L-homoserine + CoA [RHEA:13701]
